Other types of O-glycan biosynthesis - Clarias gariepinus (North African catfish)
KEGG pathway cgar00514
Organism: Clarias gariepinus (North African catfish) (Eukaryotes > Animals > Fishes > Siluriformes)
Genes are placed on KEGG's reference pathway by orthology. The organism may not use every step.
Class: Metabolism > Glycan biosynthesis and metabolism

[Reactions]
- UDP-alpha-D-galactose + Procollagen 5-hydroxy-L-lysine <=> UDP + 5-(D-Galactosyloxy)-L-lysine-procollagen (R03380, EC 2.4.1.50). Catalysed by collagen beta-1,O-galactosyltransferase: cercam (128505382), 128506881, colgalt1a (128519569), colgalt2a (128527018), colgalt2b (128529758); lysyl hydroxylase/galactosyltransferase/glucosyltransferase: plod3 (128510665).
- UDP-glucose + 5-(D-Galactosyloxy)-L-lysine-procollagen <=> UDP + 1,2-D-Glucosyl-5-D-(galactosyloxy)-L-lysine-procollagen (R04491, EC 2.4.1.66). Catalysed by lysyl hydroxylase/galactosyltransferase/glucosyltransferase: plod3.
- UDP-N-acetyl-D-galactosamine + [Protein]-L-serine <=> UDP + Tn antigen (R05907, EC 2.4.1.41). Catalysed by polypeptide N-acetylgalactosaminyltransferase: galnt10 (128507998), galnt9 (128509804), galnt6 (128510802), galnt1 (128514063), galnt4 (128519038), galnt12 (128519482), galnt11 (128519714), 128523676, galnt13 (128523718), galnt3 (128524686), galnt7 (128528923), galntl6 (128528946), galnt2 (128529485), 128531246, 128531247, 128531250, 128531760, galnt18a (128532243), galnt17 (128533177), galnt16 (128536214), galnt18b (128543340), galnt14 (128544579).
- UDP-D-galactose + Tn antigen <=> UDP + Thomsen-Friedenreich antigen (R05908, EC 2.4.1.122). Catalysed by glycoprotein-N-acetylgalactosamine 3-beta-galactosyltransferase: c1galt1la (128510738), c1galt1lb (128526659); C1GALT1-specific chaperone 1: c1galt1c1 (128531457).
- Dolichyl phosphate D-mannose + [Protein]-L-serine <=> Dolichyl phosphate + G13027 (R07620, EC 2.4.1.109). Catalysed by dolichyl-phosphate-mannose-protein mannosyltransferase: pomt1 (128509439), pomt2 (128536344).
- UDP-D-xylose + G13051 <=> UDP + G03532 (R09290, EC 2.4.2.42). Catalysed by UDP-D-xylose:beta-D-glucoside alpha-1,3-D-xylosyltransferase: 128505698, gxylt2 (128526996).
- GDP-L-fucose + [Protein]-L-serine <=> GDP + G13052 (R09295, EC 2.4.1.221). Catalysed by peptide-O-fucosyltransferase: pofut1 (128510791), pofut2 (128523801).
- UDP-N-acetyl-D-glucosamine + G13052 <=> UDP + G13053 (R09296, EC 2.4.1.222). Catalysed by fringe: mfng (128519294), lfng (128519342), rfng (128541749).
- CMP-N-acetylneuraminate + G13054 <=> CMP + G05914 (R09297, EC 2.4.3.6). Catalysed by N-acetyllactosaminide alpha-2,3-sialyltransferase (sialyltransferase 6): st3gal3b (128513507), st3gal3a (128526211).
- CMP-N-acetylneuraminate + G13054 <=> CMP + G10982 (R09298, EC 2.4.3.1). Catalysed by beta-galactoside alpha-2,6-sialyltransferase (sialyltransferase 2): st6gal2a (128523964), st6gal2b (128526579).
- UDP-D-galactose + G13053 <=> UDP + G13054 (R09299, EC 2.4.1.-). Catalysed by beta-1,4-galactosyltransferase 1: b4galt1 (128508280), b4galt1l (128544425); beta-1,4-galactosyltransferase 2: b4galt2 (128520966); beta-1,4-galactosyltransferase 3: b4galt3 (128510168), si:dkey-199f5.8 (128516940).
- UDP-N-acetyl-D-glucosamine + [Protein]-L-serine <=> UDP + G12573 (R09304, EC 2.4.1.255). Catalysed by protein O-GlcNAc transferase: ogt.1 (128531369); EGF domain-specific O-GlcNAc transferase: eogt (128511318).
- UDP-D-glucose + [Protein]-L-serine <=> UDP + G13051 (R09315, EC 2.4.1.376). Catalysed by EGF-domain serine glucosyl/xylosyltransferase: poglut1 (128506255).
- UDP-D-glucose + G13052 <=> UDP + G10981 (R09316, EC 2.4.1.-). Catalysed by UDP-glucose:O-linked fucose beta-1,3-glucosyltransferase: b3glctb (128505410), b3glcta (128532605).
- UDP-D-xylose + G03532 <=> UDP + G10913 (R12637, EC 2.4.2.62). Catalysed by xylosyl alpha-1,3-xylosyltransferase: xxylt1 (128543277).

[Other genes on the map]
- pofut3 (128505712): peptide-O-fucosyltransferase [K09669; EC 2.4.1.221]
- pofut4 (128531493): peptide-O-fucosyltransferase [K11257; EC 2.4.1.221]
